Organism: Rattus norvegicus (translated from human by orthology)
Evidence: text mining, prediction, high-throughput screens or automatic expansion of pathway diagrams; not curated as such by hand

Text-mined or predicted regulation:
- Transcription factors without a cited paper, each regulates transcription of [this gene product]: A0A8I5ZMQ8, Egr1, Ets1, Fos, Foxa1, Foxp1, Hnf4a, Prdm14, Tfap2c [PAZAR, DoRothEA confidence D]; Bmal1, Irf2 [ReMap, DoRothEA confidence D]; E2f4 [JASPAR, PAZAR, DoRothEA confidence C]; Foxk2 [ARACNe-GTEx, ReMap, DoRothEA confidence C]

Target: Usp42
Identifier: D3ZU96
Protein name: Ubiquitin carboxyl-terminal hydrolase 42